mTOR signaling pathway - Acanthaster planci (crown-of-thorns starfish)
KEGG pathway aplc04150
Organism: Acanthaster planci (crown-of-thorns starfish) (Eukaryotes > Animals > other Deuterostomes > Echinoderms)
Genes are placed on KEGG's reference pathway by orthology. The organism may not use every step.
Class: Environmental Information Processing > Signal transduction

Genes:
  110974788: Y+L amino acid transporter 2-like isoform X1 [K13780]
  110977040: large neutral amino acids transporter small subunit 2-like [K13780]
  110977140: large neutral amino acids transporter small subunit 1-like [K13780]
  110981221: large neutral amino acids transporter small subunit 1-like isoform X1 [K13780]
  110981337: large neutral amino acids transporter small subunit 1-like [K13780]
  slc38a9 (110984381): sodium-coupled neutral amino acid transporter 9 homolog isoform X1 [K14995]
  110990397: V-type proton ATPase catalytic subunit [K02145; EC 7.1.2.2]
  110979848: V-type proton ATPase subunit [K02147]
  110982357: V-type proton ATPase subunit [K02148]
